A KEGG organism pathway
Organism: Caulobacter flavus (Prokaryotes > Bacteria > Alphaproteobacteria > Caulobacter)
The steps and any description are KEGG's general ones. This genome's genes are matched to them by orthology.

Reaction sequence 1 (genes listed for only part of it)
1. Acetyl-CoA + Oxaloacetate <=> Citrate. Citrate + CoA <=> Acetyl-CoA + H2O + Oxaloacetate (R00351, EC 2.3.3.1). Catalysed by citrate synthase: C1707_06665, C1707_06670, gltA (C1707_18665).
2. Citrate <=> cis-Aconitate. Citrate <=> cis-Aconitate + H2O (R01325, EC 4.2.1.3). Catalysed by aconitate hydratase A / 2-methylisocitrate dehydratase: acnA (C1707_05385).
3. cis-Aconitate <=> Isocitrate. Isocitrate <=> cis-Aconitate + H2O (R01900, EC 4.2.1.3). Catalysed by aconitate hydratase A / 2-methylisocitrate dehydratase: acnA.
4. Isocitrate => Glyoxylate. Isocitrate <=> Succinate + Glyoxylate (R00479, EC 4.1.3.1). Catalysed by isocitrate/methylisocitrate lyase: C1707_16490.
5. Acetyl-CoA + Glyoxylate => (S)-Malate. (S)-Malate + CoA <=> Acetyl-CoA + H2O + Glyoxylate (R00472, EC 2.3.3.9). Catalysed by malate synthase: C1707_16500. Alternatively: L-Malyl-CoA <=> Acetyl-CoA + Glyoxylate (R00473, EC 4.1.3.24). Catalysed by malyl-CoA/(S)-citramalyl-CoA lyase: C1707_10190. Then: L-Malyl-CoA + H2O <=> (S)-Malate + CoA (R10612). No gene is listed for this reaction.
6. (S)-Malate <=> Oxaloacetate. (S)-Malate + NAD+ <=> Oxaloacetate + NADH + H+ (R00342, EC 1.1.1.37). Catalysed by malate dehydrogenase: mdh (C1707_05915).

Reaction sequence 2
1. Propanoyl-CoA => (S)-Methylmalonyl-CoA. ATP + Propanoyl-CoA + HCO3- <=> ADP + Orthophosphate + (S)-Methylmalonyl-CoA (R01859, EC 6.4.1.3). Catalysed by propionyl-CoA carboxylase alpha subunit: C1707_13495, C1707_25005; propionyl-CoA carboxylase beta subunit: C1707_13500, C1707_13835.
2. (S)-Methylmalonyl-CoA => (R)-Methylmalonyl-CoA. (R)-Methylmalonyl-CoA <=> (S)-Methylmalonyl-CoA (R02765, EC 5.1.99.1). Catalysed by methylmalonyl-CoA/ethylmalonyl-CoA epimerase: mce (C1707_17015).
3. (R)-Methylmalonyl-CoA <=> Succinyl-CoA (R00833, EC 5.4.99.2). Catalysed by methylmalonyl-CoA mutase: C1707_11845, C1707_11850.

Reaction sequence 3 (genes listed for only part of it)
1. Acetyl-CoA => Acetoacetyl-CoA. 2 Acetyl-CoA <=> CoA + Acetoacetyl-CoA (R00238, EC 2.3.1.9). Catalysed by acetyl-CoA C-acetyltransferase: C1707_00260, C1707_07245, C1707_07265, C1707_08615, C1707_11050, C1707_16850, C1707_18115, C1707_20070.
2. Acetoacetyl-CoA => (R)-3-Hydroxybutanoyl-CoA. (R)-3-Hydroxybutanoyl-CoA + NADP+ <=> Acetoacetyl-CoA + NADPH + H+ (R01977, EC 1.1.1.36). Catalysed by acetoacetyl-CoA reductase: C1707_07270.
3. (R)-3-Hydroxybutanoyl-CoA => Crotonoyl-CoA. (R)-3-Hydroxybutanoyl-CoA <=> Crotonoyl-CoA + H2O (R03027, EC 4.2.1.55). Catalysed by 3-hydroxybutyryl-CoA dehydratase: C1707_10700.
4. Crotonoyl-CoA => (2S)-Ethylmalonyl-CoA. (2S)-Ethylmalonyl-CoA + NADP+ <=> Crotonoyl-CoA + CO2 + NADPH + H+ (R09291, EC 1.3.1.85). Catalysed by crotonyl-CoA carboxylase/reductase: ccrA (C1707_03615).
5. (2S)-Ethylmalonyl-CoA <=> (2R)-Ethylmalonyl-CoA (R09979, EC 5.1.99.1). Catalysed by methylmalonyl-CoA/ethylmalonyl-CoA epimerase: mce.
6. (2R)-Ethylmalonyl-CoA <=> (2S)-Methylsuccinyl-CoA (R09292, EC 5.4.99.63). Catalysed by ethylmalonyl-CoA mutase: C1707_03485.
7. (2S)-Methylsuccinyl-CoA => 2-Methylfumaryl-CoA. (2S)-Methylsuccinyl-CoA + Electron-transferring flavoprotein <=> 2-Methylfumaryl-CoA + Reduced electron-transferring flavoprotein (R09293, EC 1.3.8.12). Catalysed by (2S)-methylsuccinyl-CoA dehydrogenase: C1707_03575.
8. 2-Methylfumaryl-CoA => L-erythro-3-Methylmalyl-CoA. L-erythro-3-Methylmalyl-CoA <=> 2-Methylfumaryl-CoA + H2O (R05076, EC 4.2.1.148). Catalysed by 2-methylfumaryl-CoA hydratase: C1707_05910.
9. L-erythro-3-Methylmalyl-CoA => Propanoyl-CoA + Glyoxylate. Propanoyl-CoA + Glyoxylate <=> L-erythro-3-Methylmalyl-CoA (R00934, EC 4.1.3.24). Catalysed by malyl-CoA/(S)-citramalyl-CoA lyase: C1707_10190.
10. Glyoxylate <=> L-Malyl-CoA. Reaction R00473 (C1707_10190), as in step 5 of reaction sequence 1.
11. L-Malyl-CoA => (S)-Malate. Reaction R10612. No gene is listed for this step.
12. From the product of step 9: Propanoyl-CoA => (S)-Methylmalonyl-CoA. Reaction R01859 (C1707_13495, C1707_25005, C1707_13500, C1707_13835), as in step 1 of reaction sequence 2.
13. (S)-Methylmalonyl-CoA => (R)-Methylmalonyl-CoA. Reaction R02765 (mce), as in step 2 of reaction sequence 2.
14. (R)-Methylmalonyl-CoA => Succinyl-CoA. Reaction R00833 (C1707_11845, C1707_11850), as in step 3 of reaction sequence 2.

Further reactions
* 2-Phosphoglycolate => Glycolate. 2-Phosphoglycolate + H2O <=> Glycolate + Orthophosphate (R01334, EC 3.1.3.18). Catalysed by phosphoglycolate phosphatase: C1707_17185, gph (C1707_20855).
* Hydrogen peroxide => Oxygen. 2 Hydrogen peroxide <=> Oxygen + 2 H2O (R00009, EC 1.11.1.6). Catalysed by catalase: C1707_04140, C1707_16310, C1707_20980, C1707_25155.
* Glycine => L-Serine. 5,10-Methylenetetrahydrofolate + Glycine + H2O <=> Tetrahydrofolate + L-Serine (R00945, EC 2.1.2.1). Catalysed by glycine hydroxymethyltransferase: glyA (C1707_22385).
* Hydroxypyruvate => D-Glycerate. D-Glycerate + NAD+ <=> Hydroxypyruvate + NADH + H+ (R01388, EC 1.1.1.26). Catalysed by glyoxylate reductase: C1707_05435.
* D-Glycerate => 3-Phospho-D-glycerate. ATP + D-Glycerate <=> ADP + 3-Phospho-D-glycerate (R01514, EC 2.7.1.31). Catalysed by D-glycerate 3-kinase: C1707_23500.
* Glycine => Ammonia. Glycine + Tetrahydrofolate + NAD+ <=> 5,10-Methylenetetrahydrofolate + Ammonia + CO2 + NADH + H+ (R01221, EC 1.4.1.27). Catalysed by glycine cleavage system P protein (glycine dehydrogenase) subunit 1: C1707_09075; glycine cleavage system P protein (glycine dehydrogenase) subunit 2: C1707_09070; dihydrolipoyl dehydrogenase: C1707_07525, lpdA (C1707_18520); glycine cleavage system T protein (aminomethyltransferase): C1707_09090; glycine cleavage system H protein: gcvH (C1707_09085).
* Glycolate <=> Glyoxylate. Glycolate + NAD+ <=> Glyoxylate + NADH + H+ (R00717, EC 1.1.1.26). Catalysed by glyoxylate reductase: C1707_05435.
* L-Glutamate => L-Glutamine. ATP + L-Glutamate + Ammonia <=> ADP + Orthophosphate + L-Glutamine (R00253, EC 6.3.1.2). Catalysed by glutamine synthetase: C1707_11935, C1707_11975, glnA (C1707_20080).
* Acetate => Acetyl-CoA. ATP + Acetate + CoA <=> AMP + Diphosphate + Acetyl-CoA (R00235, EC 6.2.1.1). Catalysed by acetyl-CoA synthetase: acs (C1707_08555).
* 4-Hydroxy-2-oxoglutarate <=> Pyruvate + Glyoxylate (R00470, EC 4.1.3.42). Catalysed by 2-dehydro-3-deoxyphosphogluconate aldolase / (4S)-4-hydroxy-2-oxoglutarate aldolase: C1707_12875.
* N-Formylderivatives => Formate. N-Formyl-L-glutamate + H2O <=> Formate + L-Glutamate (R00525, EC 3.5.1.68). Catalysed by N-formylglutamate deformylase: hutG (C1707_12390).
* N-Formylderivatives => Formate. 10-Formyltetrahydrofolate + H2O <=> Formate + Tetrahydrofolate (R00944, EC 3.5.1.10). Catalysed by formyltetrahydrofolate deformylase: purU (C1707_06615).

Compounds on the reference map, across all species
Oxygen; CO2; Ammonia; Pyruvate; Acetyl-CoA; L-Glutamate; 2-Oxoglutarate; Hydrogen peroxide; Acetate; Oxaloacetate; Glycine; Succinate; Glyoxylate; L-Aspartate; Formate; L-Glutamine; L-Serine; Succinyl-CoA; Propanoyl-CoA; Glycerone phosphate; Butanoyl-CoA; (S)-Malate; Citrate; Glycolate; Hydroxypyruvate; 3-Phospho-D-glycerate; Oxalate; D-Glycerate; Glycolaldehyde; Isocitrate; Oxalyl-CoA; Acetoacetyl-CoA; cis-Aconitate; meso-Tartaric acid; 2-Phospho-D-glycerate; (S)-Methylmalonyl-CoA; Formyl-CoA; Crotonoyl-CoA; Pentanoyl-CoA; (R,R)-Tartaric acid; Dihydroxyfumarate; 2-Phosphoglycolate; 4-Hydroxy-2-oxoglutarate; 2-Hydroxy-3-oxopropanoate; D-Ribulose 1,5-bisphosphate; (R)-Methylmalonyl-CoA; Ethylene glycol; Mesaconate; 3-Ethylmalate; 3-Oxalomalate; 3-Propylmalate; Formyl phosphate; 2-Hydroxy-3-oxoadipate; 2-Hydroxy-3-oxosuccinate; trans-2,3-Epoxysuccinate; (R)-3-Hydroxybutanoyl-CoA; L-threo-3-Methylaspartate; L-Malyl-CoA; Iminoaspartate; L-erythro-3-Methylmalyl-CoA; 2-Methylfumaryl-CoA; N-Formylderivatives; (2S)-Ethylmalonyl-CoA; (2S)-Methylsuccinyl-CoA; D-erythro-3-Hydroxyaspartate; (2R)-Ethylmalonyl-CoA; D-Ribulose 1-phosphate

Name of this pathway: Glyoxylate and dicarboxylate metabolism - Caulobacter flavus
KEGG pathway cfh00630
Class: Metabolism > Carbohydrate metabolism

Modules complete in this genome
* Glyoxylate cycle (M00012)
* Propanoyl-CoA metabolism, propanoyl-CoA => succinyl-CoA (M00741)
* Glycine cleavage system (M00621)

Related pathways
* Glycolysis / Gluconeogenesis; Citrate cycle (TCA cycle); Pentose phosphate pathway; Ascorbate and aldarate metabolism; Fatty acid degradation; Purine metabolism; Alanine, aspartate and glutamate metabolism; Glycine, serine and threonine metabolism; Cysteine and methionine metabolism; Pyruvate metabolism; Carbon fixation by Calvin cycle; Vitamin B6 metabolism; Nitrogen metabolism
